Sulfur relay system - Exiguobacterium mexicanum
KEGG pathway emex04122
Organism: Exiguobacterium mexicanum (Prokaryotes > Bacteria > Bacilli > Exiguobacterium)
The steps and any description are KEGG's general ones. This genome's genes are matched to them by orthology.
Only part of this genome's gene assignments is listed here.
Class: Genetic Information Processing > Folding, sorting and degradation

Genes:
* mnmA (ACNOIU_10425): tRNA-uridine 2-sulfurtransferase [K00566; EC 2.8.1.13]
* ACNOIU_11745: sulfurtransferase [K01011; EC 2.8.1.1, 2.8.1.2]
* moaC (ACNOIU_14490): cyclic pyranopterin monophosphate synthase [K03637; EC 4.6.1.17]
* ACNOIU_14520: MogA/MoaB family molybdenum cofactor biosynthesis protein [K03638; EC 2.7.7.75]
* moaA (ACNOIU_14525): GTP 3',8-cyclase [K03639; EC 4.1.99.22]
